Organism: Candidatus Sodalis pierantonii str. SOPE. Proteins placed by automatic annotation (unreviewed entries).

Sub-pathway: (4-hydroxyphenyl)pyruvate from prephenate (NAD(+) route)
Step 1 of 1: prephenate dehydrogenase (EC 1.3.1.12); chorismate mutase (EC 5.4.99.5). Genes: tyrA (SOPEG_0748, W0HMA3)
  prephenate + NAD(+) = 3-(4-hydroxyphenyl)pyruvate + CO2 + NADH [RHEA:13869]
  chorismate = prephenate [RHEA:13897]

Pathway: L-tyrosine biosynthesis (amino-acid biosynthesis) in Candidatus Sodalis pierantonii str. SOPE.
